Pathway: Cyanoamino acid metabolism - Glaesserella sp. 15-184
KEGG pathway gle00460
Organism: Glaesserella sp. 15-184 (Prokaryotes > Bacteria > other Gammaproteobacteria > Glaesserella)
Derived from the reference map by orthology, which does not show that the pathway is active here.
Only part of this genome's gene assignments is listed here.
Class: Metabolism > Metabolism of other amino acids

Reactions
- L-Aspartate => L-Asparagine. ATP + L-Aspartate + Ammonia <=> AMP + Diphosphate + L-Asparagine (R00483, EC 6.3.1.1). Catalysed by aspartate--ammonia ligase: CJD39_09865.
- L-Asparagine => L-Aspartate. L-Asparagine + H2O <=> L-Aspartate + Ammonia (R00485, EC 3.5.1.1). Catalysed by L-asparaginase: CJD39_03370, CJD39_07810.
- Glycine <=> L-Serine. 5,10-Methylenetetrahydrofolate + Glycine + H2O <=> Tetrahydrofolate + L-Serine (R00945, EC 2.1.2.1). Catalysed by glycine hydroxymethyltransferase: glyA (CJD39_03735).
